Coenzyme F420 biosynthesis in Methanocaldococcus bathoardescens

Class: Cofactor biosynthesis. Proteins placed by automatic annotation (unreviewed entries).

Member: L-fuculose-phosphate aldolase (EC 4.1.2.17). Genes: JH146_0601 (A0A076LAQ0)
  L-fuculose 1-phosphate = (S)-lactaldehyde + dihydroxyacetone phosphate [RHEA:12933]
Member: lactaldehyde dehydrogenase (EC 1.2.1.22). Genes: JH146_0607 (A0A076LB92)
  (S)-lactaldehyde + NAD(+) + H2O = (S)-lactate + NADH + 2 H(+) [RHEA:14277]
Member: 2-amino-5-formylamino-6-ribosylaminopyrimidin-4(3H)-one 5'-monophosphate deformylase (EC 3.5.1.102). Genes: arfB (JH146_0752, A0A076LJ80)
  2-amino-5-formylamino-6-(5-phospho-D-ribosylamino)pyrimidin-4(3H)-one + H2O = 2,5-diamino-6-(1-D-ribosylamino)pyrimidin-4(3H)-one 5'-phosphate + formate + H(+) [RHEA:27282]
Member: coenzyme F420-1:gamma-L-glutamate ligase (EC 6.3.2.34); coenzyme F420-0:L-glutamate ligase (EC 6.3.2.31). Genes: cofE (JH146_1125, A0A076LHL7)
  oxidized coenzyme F420-1 + GTP + L-glutamate = oxidized coenzyme F420-2 + GDP + phosphate + H(+) [RHEA:30523]
  oxidized coenzyme F420-0 + GTP + L-glutamate = oxidized coenzyme F420-1 + GDP + phosphate + H(+) [RHEA:30555]
Member: 2-phospho-L-lactate guanylyltransferase (EC 2.7.7.68). Genes: cofC (JH146_1020, A0A076LHC8)
  (2S)-2-phospholactate + GTP + H(+) = (2S)-lactyl-2-diphospho-5'-guanosine + diphosphate [RHEA:63424]
Member: 2-phospho-L-lactate transferase (EC 2.7.8.28). Genes: cofD (JH146_0469, A0A076LIH9)
  (2S)-lactyl-2-diphospho-5'-guanosine + 7,8-didemethyl-8-hydroxy-5-deazariboflavin = oxidized coenzyme F420-0 + GMP + H(+) [RHEA:63444]
